Organism: Glycine soja

Inferred computationally, by protein orthology, from the curated rice pathway; names of forms and residue numbers follow that pathway's proteins.

Steps:

1. 4-coumaroyl-CoA+coumaroyl-CoA+malonyl-CoA->bis-noryangonin+coenzyme A+CO2
Reaction: 4-coumaroyl-CoA + coumaroyl-CoA + Mal-CoA -> bis-noryangonin + CO2 + CoA-SH
Location: cytosol
Catalysed by: LOC114400554, acyltransferase activity, transferring groups other than amino-acyl groups (EC 2.3.1)
Where:
  Mal-CoA = malonyl-CoA(5-)
  CoA-SH = coenzyme A(4-)

Members (1): LOC114400554

Pathway: Resveratrol biosynthesis
Plant Reactome R-GSO-1119630; GO: stilbene biosynthetic process (GO:0009811)

Part of: Secondary metabolism